Heme O biosynthesis in Puniceispirillum marinum (SeqCode)

Class: Porphyrin-containing compound metabolism. Proteins placed by automatic annotation (unreviewed entries).

Sub-pathway: heme O from protoheme
Step 1 of 1: heme o synthase (EC 2.5.1.141). Genes: ctaB (SAR116_1118, D5BSW4)
  heme b + (2E,6E)-farnesyl diphosphate + H2O = Fe(II)-heme o + diphosphate [RHEA:28070]
